# Protein modification > targeting peptide maturation > endomembrane system > SPC endoplasmic signal peptidase complex > component SPCs2

Organism: Cenchrus purpureus
Source: MapMan bin assignment (PLAZA 5.0)

Genes assigned to this bin (1):
- GWHGAORA061803

Identifier: 18.11.1.1.3
Parent bin: Protein modification > targeting peptide maturation > endomembrane system > SPC endoplasmic signal peptidase complex
